Target: Hspa1l
Organism: Mus musculus (translated from human by orthology)
Identifier: P16627
Protein name: Heat shock 70 kDa protein 1-like

Regulation collected from pathway and interaction resources:
- Map3k1 acts on Hspa1l [Lit-BM-17, PhosphoPoint, SPIKE; PMID 14743216, 25241761, 17145710]
- Map3k7 (Mitogen-activated protein kinase kinase kinase 7) acts on Hspa1l [Lit-BM-17, PhosphoPoint, SPIKE; PMID 14743216, 25241761, 17145710]
- Ikbkb acts on Hspa1l [PhosphoPoint, SPIKE; PMID 14743216, 17145710]
- Map3k14 (Mitogen-activated protein kinase kinase kinase 14) acts on Hspa1l [PhosphoPoint, SPIKE; PMID 14743216, 17145710]
- Map3k3 (Mitogen-activated protein kinase kinase kinase 3) acts on Hspa1l [PhosphoPoint, SPIKE; PMID 14743216, 17145710]
- Ripk2 (Receptor-interacting serine/threonine-protein kinase 2) acts on Hspa1l [PhosphoPoint, SPIKE; PMID 14743216, 17145710]
- Ripk3 (Receptor-interacting serine/threonine-protein kinase 3) acts on Hspa1l [PhosphoPoint, SPIKE; PMID 14743216, 17145710]
- Atr acts on Hspa1l [SPIKE; PMID 17478428]
- Map3k8 (Mitogen-activated protein kinase kinase kinase 8) acts on Hspa1l [PhosphoPoint, SPIKE; PMID 17145710]
- Mapkapk2 (MAP kinase-activated protein kinase 2) activates Hspa1l [PhosphoSite, SIGNOR, Sparser; PMID 31642047]
- Foxp3 (Forkhead box protein P3) regulates transcription of Hspa1l [HTRIdb; PMID 20554955]
- Transcription factors without a cited paper, each regulates transcription of Hspa1l: Hsf1 [ENCODE-proximal, HOCOMOCO, KEGG, DoRothEA confidence C]
- Phosphorylation at Ser241 by Mapkapk2 [PhosphoSite, SIGNOR, Sparser; PMID 31642047]
- Binding partners, no direction known: Bag4 [HuRI, IntAct; PMID 32296183]; Nfkb1 [Lit-BM-17, SPIKE; PMID 25241761, 25609649, 14743216]; Rela [Lit-BM-17, SPIKE; PMID 14743216, 25241761, 17145710]; Tab1 [Lit-BM-17, SPIKE; PMID 14743216, 25241761, 17145710]; Tp53 [Lit-BM-17, SPIKE; PMID 17184779, 23443559, 25241761]; Traf2 [Lit-BM-17, SPIKE; PMID 14743216, 25241761, 17145710]